A KEGG organism pathway
Organism: Pseudobacter ginsenosidimutans (Prokaryotes > Bacteria > Bacteroidota > Pseudobacter)
Genes are placed on KEGG's reference pathway by orthology. The organism may not use every step.

Reaction sequence 1
1) beta-D-Glucose 6-phosphate => D-Glucono-1,5-lactone 6-phosphate. beta-D-Glucose 6-phosphate + NADP+ <=> D-Glucono-1,5-lactone 6-phosphate + NADPH + H+ (R02736, EC 1.1.1.363, 1.1.1.49). Catalysed by glucose-6-phosphate 1-dehydrogenase: FSB84_05930, zwf (FSB84_20215). Alternatively: beta-D-Glucose 6-phosphate + NAD+ <=> D-Glucono-1,5-lactone 6-phosphate + NADH + H+ (R10907, EC 1.1.1.363). Catalysed by glucose-6-phosphate 1-dehydrogenase: FSB84_05930, zwf.
2) D-Glucono-1,5-lactone 6-phosphate => 6-Phospho-D-gluconate. D-Glucono-1,5-lactone 6-phosphate + H2O <=> 6-Phospho-D-gluconate (R02035, EC 3.1.1.31). Catalysed by 6-phosphogluconolactonase: pgl (FSB84_05935); 6-phosphogluconolactonase: FSB84_25455.
3) 6-Phospho-D-gluconate => D-Ribulose 5-phosphate. 6-Phospho-D-gluconate + NADP+ <=> D-Ribulose 5-phosphate + CO2 + NADPH + H+ (R01528, EC 1.1.1.44). Catalysed by 6-phosphogluconate dehydrogenase: gndA (FSB84_05925). Alternatively: 6-Phospho-D-gluconate + NAD+ <=> D-Ribulose 5-phosphate + CO2 + NADH + H+ (R10221, EC 1.1.1.343). Catalysed by 6-phosphogluconate dehydrogenase: gndA.
4) D-Ribulose 5-phosphate <=> D-Xylulose 5-phosphate (R01529, EC 5.1.3.1). Catalysed by ribulose-phosphate 3-epimerase: FSB84_28715.
5) From the product of step 3: D-Ribulose 5-phosphate <=> D-Ribose 5-phosphate. D-Ribose 5-phosphate <=> D-Ribulose 5-phosphate (R01056, EC 5.3.1.6). Catalysed by ribose 5-phosphate isomerase A: rpiA (FSB84_02245); ribose 5-phosphate isomerase B: rpiB (FSB84_05605).
6) D-Ribose 5-phosphate + D-Xylulose 5-phosphate <=> Sedoheptulose 7-phosphate + D-Glyceraldehyde 3-phosphate. Sedoheptulose 7-phosphate + D-Glyceraldehyde 3-phosphate <=> D-Ribose 5-phosphate + D-Xylulose 5-phosphate (R01641, EC 2.2.1.1). Catalysed by transketolase: FSB84_04040, FSB84_09295.
7) Sedoheptulose 7-phosphate + D-Glyceraldehyde 3-phosphate <=> D-Erythrose 4-phosphate + D-Fructose 6-phosphate (R08575, EC 2.2.1.2). Catalysed by transaldolase: fsa (FSB84_15430).
8) D-Erythrose 4-phosphate + D-Xylulose 5-phosphate <=> D-Fructose 6-phosphate + D-Glyceraldehyde 3-phosphate. D-Fructose 6-phosphate + D-Glyceraldehyde 3-phosphate <=> D-Erythrose 4-phosphate + D-Xylulose 5-phosphate (R01067, EC 2.2.1.1). Catalysed by transketolase: FSB84_04040, FSB84_09295.
9) D-Fructose 6-phosphate <=> alpha-D-Glucose 6-phosphate. alpha-D-Glucose 6-phosphate <=> D-Fructose 6-phosphate (R13199, EC 5.3.1.9). Catalysed by glucose-6-phosphate isomerase: FSB84_26365; glucose-6-phosphate isomerase, archaeal: FSB84_00590, FSB84_00605.
10) alpha-D-Glucose 6-phosphate <=> beta-D-Glucose 6-phosphate (R02739, EC 5.3.1.9). Catalysed by glucose-6-phosphate isomerase: FSB84_26365; glucose-6-phosphate isomerase, archaeal: FSB84_00590, FSB84_00605.

Reaction sequence 2 (genes listed for only part of it)
1) D-Ribulose 5-phosphate + Formaldehyde <=> D-arabino-Hex-3-ulose 6-phosphate. Reaction R05338. No gene is listed for this step.
2) D-arabino-Hex-3-ulose 6-phosphate <=> D-Fructose 6-phosphate. Reaction R05339. No gene is listed for this step.
3) D-Fructose 6-phosphate => D-Fructose 1,6-bisphosphate. ATP + D-Fructose 6-phosphate <=> ADP + D-Fructose 1,6-bisphosphate (R00756, EC 2.7.1.11). Catalysed by 6-phosphofructokinase 1: pfkA (FSB84_17815).
4) D-Fructose 1,6-bisphosphate <=> D-Glyceraldehyde 3-phosphate. D-Fructose 1,6-bisphosphate <=> Glycerone phosphate + D-Glyceraldehyde 3-phosphate (R01068, EC 4.1.2.13). Catalysed by fructose-bisphosphate aldolase, class II: fbaA (FSB84_28885); fructose-bisphosphate aldolase, class I: FSB84_28890.

Further reactions
  2-Dehydro-3-deoxy-6-phospho-D-gluconate <=> D-Glyceraldehyde 3-phosphate + Pyruvate (R05605, EC 4.1.2.14). Catalysed by 2-dehydro-3-deoxyphosphogluconate aldolase / (4S)-4-hydroxy-2-oxoglutarate aldolase: FSB84_14250.
  D-Ribose 5-phosphate <=> 5-Phospho-alpha-D-ribose 1-diphosphate. ATP + D-Ribose 5-phosphate <=> AMP + 5-Phospho-alpha-D-ribose 1-diphosphate (R01049, EC 2.7.6.1). Catalysed by ribose-phosphate pyrophosphokinase: FSB84_01630.
  2-Dehydro-3-deoxy-D-gluconate => 2-Dehydro-3-deoxy-6-phospho-D-gluconate. ATP + 2-Dehydro-3-deoxy-D-gluconate <=> ADP + 2-Dehydro-3-deoxy-6-phospho-D-gluconate (R01541, EC 2.7.1.45). Catalysed by 2-dehydro-3-deoxygluconokinase: FSB84_07165, FSB84_14245.
  D-Fructose 1,6-bisphosphate => D-Fructose 6-phosphate. D-Fructose 1,6-bisphosphate + H2O <=> D-Fructose 6-phosphate + Orthophosphate (R00762, EC 3.1.3.11). Catalysed by fructose-1,6-bisphosphatase I: FSB84_25905.
  alpha-D-Glucose 6-phosphate <=> beta-D-Fructose 6-phosphate (R02740, EC 5.3.1.9). Catalysed by glucose-6-phosphate isomerase: FSB84_26365; glucose-6-phosphate isomerase, archaeal: FSB84_00590, FSB84_00605.
  D-Gluconic acid => 6-Phospho-D-gluconate. ATP + D-Gluconic acid <=> ADP + 6-Phospho-D-gluconate (R01737, EC 2.7.1.12). Catalysed by gluconokinase: FSB84_27210, FSB84_28455.
  D-Glucono-1,5-lactone => D-Gluconic acid. D-Glucono-1,5-lactone + H2O <=> D-Gluconic acid (R01519, EC 3.1.1.17). Catalysed by gluconolactonase: FSB84_27190.
  D-Ribose <=> D-Ribose 5-phosphate. ATP + D-Ribose <=> ADP + D-Ribose 5-phosphate (R01051, EC 2.7.1.15). Catalysed by ribokinase: rbsK (FSB84_10010).
  alpha-D-Ribose 1-phosphate <=> D-Ribose 5-phosphate (R01057, EC 5.4.2.2). Catalysed by phosphoglucomutase: FSB84_22225.
  2-Deoxy-D-ribose 5-phosphate <=> D-Glyceraldehyde 3-phosphate. 2-Deoxy-D-ribose 5-phosphate <=> D-Glyceraldehyde 3-phosphate + Acetaldehyde (R01066, EC 4.1.2.4). Catalysed by deoxyribose-phosphate aldolase: deoC (FSB84_01315).
  Deoxyribose <=> 2-Deoxy-D-ribose 5-phosphate. 2-Deoxy-D-ribose 5-phosphate + ADP <=> Deoxyribose + ATP (R02750, EC 2.7.1.15). Catalysed by ribokinase: rbsK.

Name of this pathway: Pentose phosphate pathway - Pseudobacter ginsenosidimutans
KEGG pathway pgo00030
Class: Metabolism > Carbohydrate metabolism

Modules complete in this genome
  Pentose phosphate pathway (Pentose phosphate cycle) (M00004)
  PRPP biosynthesis, ribose-5P => PRPP (M00005)
  Pentose phosphate pathway, oxidative phase, glucose-6P => ribulose-5P (M00006)
  Pentose phosphate pathway, non-oxidative phase, fructose-6P => ribose-5P (M00007)
  Galacturonate degradation, bacteria, galacturonate => pyruvate + glyceraldehyde-3P (M00631)
